One subsystem of EMBL GEMs Tuberibacillus calidus DSM 17572, a genome-scale metabolic model of Tuberibacillus calidus DSM 17572: 94 reactions and 47 genes.
The model file names no subsystems; reactions are grouped by the subsystem or pathway that their identifiers have in BiGG, VMH, KEGG or MetaCyc, so a group may be only a fragment of its pathway.

1. 2',3'-cyclic-nucleotide phosphodiesterase (CMP) (periplasm), EC 3.1.4.16
   2',3'-Cyclic CMP + H2O -> 3'-cmp + H+  (periplasm)
   Genes: WP_051263063.1

2. 3'-nucleotidase (CMP) (periplasm), EC 3.1.3.6
   3'-cmp + H2O -> Cytidine + Phosphate  (periplasm)
   Genes: WP_051263063.1

3. 2',3'-cyclic-nucleotide phosphodiesterase (AMP) (periplasm), EC 3.1.4.16
   2',3'-Cyclic AMP + H2O -> 3'-AMP + H+  (periplasm)
   Genes: WP_051263063.1

4. 3'-nucleotidase (AMP) (periplasm), EC 3.1.3.6
   3'-AMP + H2O -> Adenosine + Phosphate  (periplasm)
   Genes: WP_051263063.1

5. 2',3'-cyclic-nucleotide phosphodiesterase (GMP) (periplasm), EC 3.1.4.16
   2',3'-Cyclic GMP + H2O -> 3'-GMP + H+  (periplasm)
   Genes: WP_051263063.1

6. 3'-nucleotidase (GMP) (periplasm), EC 3.1.3.6
   3'-GMP + H2O -> Guanosine + Phosphate  (periplasm)
   Genes: WP_051263063.1

7. Adenylate kinase, EC 2.7.4.3
   AMP + ATP <-> 2 ADP  (cytosol)
   Genes: WP_027726451.1

8. ADPribose diphosphatase, EC 3.6.1.13
   ADPribose + H2O -> AMP + 2 H+ + Alpha-D-Ribose 5-phosphate  (cytosol)
   Genes: WP_027724331.1 or WP_027724405.1 or WP_027725263.1 or WP_027725376.1

9. ATP amine hydrolysis (spontaneous), EC 3.5.4.18
   ATP + H+ + H2O -> ITP + Ammonium  (cytosol)
   Genes: none (spontaneous)

10. Nucleoside-triphosphatase (ITP), EC 3.6.1.5
   H2O + ITP -> H+ + IDP + Phosphate  (cytosol)
   Genes: WP_027726096.1 or WP_038112608.1

11. Nucleoside triphosphate pyrophosphorylase (itp), EC 3.6.1.8
   H2O + ITP -> H+ + IMP + Diphosphate  (cytosol)
   Genes: WP_027724146.1 or WP_027725234.1

12. Cytidylate kinase (CMP), EC 2.7.4.25
   ATP + CMP <-> ADP + CDP  (cytosol)
   Genes: WP_038111175.1

13. Nucleoside-diphosphate kinase (ATP:CDP), EC 2.7.4.6
   ATP + CDP <-> ADP + CTP  (cytosol)
   Genes: WP_027723767.1

14. Nucleoside-triphosphatase (CTP), EC 3.6.1.5
   CTP + H2O -> CDP + H+ + Phosphate  (cytosol)
   Genes: WP_027726096.1

15. Ribonucleoside-diphosphate reductase (CDP), EC 1.17.4.1
   CDP + Reduced thioredoxin -> DCDP + H2O + Oxidized thioredoxin  (cytosol)
   Genes: WP_027724131.1 or WP_027725810.1 or WP_081412463.1 or (WP_027723859.1 and WP_027723861.1)

16. Cytidylate kinase (dCMP), EC 2.7.4.25
   ATP + DCMP <-> ADP + DCDP  (cytosol)
   Genes: WP_038111175.1

17. Nucleoside-diphosphate kinase (ATP:dCDP), EC 2.7.4.6
   ATP + DCDP <-> ADP + DCTP  (cytosol)
   Genes: WP_027723767.1

18. Nucleoside triphosphate pyrophosphorylase (dctp), EC 3.6.1.65
   DCTP + H2O -> DCMP + H+ + Diphosphate  (cytosol)
   Genes: WP_027725234.1 or WP_027725376.1 or WP_027725703.1 or WP_051263283.1

19. 5'-nucleotidase (dCMP), EC 3.1.3.89
   DCMP + H2O -> Deoxycytidine + Phosphate  (cytosol)
   Genes: WP_051263063.1

20. Deoxycytidine deaminase, EC 3.5.4.5
   Deoxycytidine + H+ + H2O -> Deoxyuridine + Ammonium  (cytosol)
   Genes: WP_027725400.1

21. Deoxyuridine kinase (ATP:Deoxyuridine), EC 2.7.1.21
   ATP + Deoxyuridine -> ADP + DUMP + H+  (cytosol)
   Genes: WP_027723995.1

22. 5'-nucleotidase (dUMP), EC 3.1.3.89
   DUMP + H2O -> Deoxyuridine + Phosphate  (cytosol)
   Genes: WP_051263063.1

23. Deoxyuridine phosphorylase, EC 2.4.2.4
   Deoxyuridine + Phosphate <-> 2-Deoxy-D-ribose 1-phosphate + Uracil  (cytosol)
   Genes: WP_027725396.1

24. Purine-nucleoside phosphorylase (Deoxyadenosine), EC 2.4.2.1
   Deoxyadenosine + Phosphate <-> 2-Deoxy-D-ribose 1-phosphate + Adenine  (cytosol)
   Genes: WP_027724791.1

25. Purine-nucleoside phosphorylase (Deoxyguanosine), EC 2.4.2.4
   Deoxyguanosine + Phosphate <-> 2-Deoxy-D-ribose 1-phosphate + Guanine  (cytosol)
   Genes: WP_027724791.1

26. Purine-nucleoside phosphorylase (Deoxyinosine), EC 2.4.2.4
   Deoxyinosine + Phosphate <-> 2-Deoxy-D-ribose 1-phosphate + Hypoxanthine  (cytosol)
   Genes: WP_027724791.1

27. Thymidine phosphorylase, EC 2.4.2.4
   Phosphate + Thymidine <-> 2-Deoxy-D-ribose 1-phosphate + Thymine  (cytosol)
   Genes: WP_027725396.1

28. Hypoxanthine dehydrogenase, EC 1.17.1.4
   H2O + Hypoxanthine + NAD+ -> H+ + NADH + Xanthine  (cytosol)
   Genes: WP_027723938.1 or WP_051263059.1

29. Purine-nucleoside phosphorylase (Xanthosine), EC 2.4.2.1
   Phosphate + Xanthosine <-> Alpha-D-Ribose 1-phosphate + Xanthine  (cytosol)
   Genes: WP_027724791.1

30. Purine-nucleoside phosphorylase (Adenosine), EC 2.4.2.1
   Adenosine + Phosphate <-> Adenine + Alpha-D-Ribose 1-phosphate  (cytosol)
   Genes: WP_027724791.1

31. Adenine deaminase, EC 3.5.4.2
   Adenine + H+ + H2O -> Hypoxanthine + Ammonium  (cytosol)
   Genes: WP_027724845.1

32. Hypoxanthine phosphoribosyltransferase (Hypoxanthine), EC 2.4.2.8
   Hypoxanthine + 5-Phospho-alpha-D-ribose 1-diphosphate -> IMP + Diphosphate  (cytosol)
   Genes: WP_027725244.1

33. Purine-nucleoside phosphorylase (Inosine), EC 2.4.2.15
   Inosine + Phosphate <-> Hypoxanthine + Alpha-D-Ribose 1-phosphate  (cytosol)
   Genes: WP_027724791.1

34. Purine-nucleoside phosphorylase (Guanosine), EC 2.4.2.15
   Guanosine + Phosphate <-> Guanine + Alpha-D-Ribose 1-phosphate  (cytosol)
   Genes: WP_027724791.1

35. Guanine phosphoribosyltransferase, EC 2.4.2.8
   Guanine + 5-Phospho-alpha-D-ribose 1-diphosphate -> GMP + Diphosphate  (cytosol)
   Genes: WP_027725225.1 or WP_027725244.1

36. Guanylate kinase (GMP:ATP), EC 2.7.4.8
   ATP + GMP <-> ADP + GDP  (cytosol)
   Genes: WP_027726104.1

37. 5'-nucleotidase (GMP), EC 3.1.3.5
   GMP + H2O -> Guanosine + Phosphate  (cytosol)
   Genes: WP_051263063.1

38. Pyrimidine-nucleoside phosphorylase (uracil), EC 2.4.2.3
   Phosphate + Uridine <-> Alpha-D-Ribose 1-phosphate + Uracil  (cytosol)
   Genes: WP_027725396.1

39. Uracil phosphoribosyltransferase, EC 2.4.2.9
   5-Phospho-alpha-D-ribose 1-diphosphate + Uracil -> Diphosphate + UMP  (cytosol)
   Genes: WP_027724009.1 or WP_027726114.1

40. 5'-nucleotidase (UMP), EC 3.1.3.5
   H2O + UMP -> Phosphate + Uridine  (cytosol)
   Genes: WP_051263063.1

41. Uridine kinase  ATPUridine, EC 2.7.1.48
   ATP + Uridine -> ADP + H+ + UMP  (cytosol)
   Genes: WP_027724666.1

42. UMP kinase, EC 2.7.4.4
   ATP + UMP <-> ADP + UDP  (cytosol)
   Genes: WP_027726027.1 or WP_038111175.1

43. Uridine kinase (GTP:Uridine), EC 2.7.1.48
   GTP + Uridine -> GDP + H+ + UMP  (cytosol)
   Genes: WP_027724666.1

44. Adenine phosphoribosyltransferase, EC 2.4.2.8
   Adenine + 5-Phospho-alpha-D-ribose 1-diphosphate -> AMP + Diphosphate  (cytosol)
   Genes: WP_027724686.1 or WP_027725225.1

45. Xanthine dehydrogenase, EC 1.17.1.4
   H2O + NAD+ + Xanthine -> H+ + NADH + Urate  (cytosol)
   Genes: WP_027723938.1 or WP_051263059.1

46. Thymidylate synthase, EC 2.1.1.45
   DUMP + 5,10-Methylenetetrahydrofolate -> 7,8-Dihydrofolate + DTMP  (cytosol)
   Genes: WP_027724445.1

47. DTMP kinase, EC 2.7.4.9
   ATP + DTMP <-> ADP + DTDP  (cytosol)
   Genes: WP_038111995.1

48. Nucleoside-diphosphate kinase (ATP:dTDP), EC 2.7.4.6
   ATP + DTDP <-> ADP + DTTP  (cytosol)
   Genes: WP_027723767.1

49. Nucleoside triphosphate pyrophosphorylase (dttp), EC 3.6.1.19
   DTTP + H2O -> DTMP + H+ + Diphosphate  (cytosol)
   Genes: WP_027725234.1

50. 5'-nucleotidase (dTMP), EC 3.1.3.89
   DTMP + H2O -> Phosphate + Thymidine  (cytosol)
   Genes: WP_051263063.1

51. Thymidine kinase (ATP:thymidine), EC 2.7.1.21
   ATP + Thymidine -> ADP + DTMP + H+  (cytosol)
   Genes: WP_027723995.1

52. Uridylate kinase (dUMP), EC 2.7.4.9
   ATP + DUMP <-> ADP + DUDP  (cytosol)
   Genes: WP_027726027.1 or WP_038111175.1 or WP_038111995.1

53. Nucleoside-diphosphate kinase (ATP:dUDP), EC 2.7.4.6
   ATP + DUDP <-> ADP + DUTP  (cytosol)
   Genes: WP_027723767.1

54. DUTP diphosphatase, EC 3.6.1.23
   DUTP + H2O -> DUMP + H+ + Diphosphate  (cytosol)
   Genes: WP_027724114.1

55. Nucleoside triphosphate pyrophosphorylase (ctp), EC 3.6.1.8
   CTP + H2O -> CMP + H+ + Diphosphate  (cytosol)
   Genes: WP_027725234.1 or WP_027725376.1 or WP_027725703.1 or WP_051263283.1

56. Ribonucleoside triphosphate reductase  CTP, EC 1.17.4.2
   CTP + Reduced thioredoxin -> DCTP + H2O + Oxidized thioredoxin  (cytosol)
   Genes: WP_027724398.1

57. Diguanylate cyclase
   2 GTP -> 2 Diphosphate + Cyclic diguanosine monophosphate  (cytosol)
   Genes: WP_027724527.1 or WP_027725847.1 or WP_051263091.1

58. GTP amine hydrolysis (spontaneous)
   GTP + H+ + H2O -> Ammonium + XTP  (cytosol)
   Genes: none (spontaneous)

59. Nucleoside triphosphate pyrophosphorylase (xtp), EC 3.6.1.66
   H2O + XTP -> H+ + Diphosphate + Xanthosine 5'-phosphate  (cytosol)
   Genes: WP_027724146.1

60. 5'-nucleotidase (XMP), EC 3.1.3.5
   H2O + Xanthosine 5'-phosphate -> Phosphate + Xanthosine  (cytosol)
   Genes: WP_051263063.1

61. Xanthosine hydrolase, EC 3.2.2.1
   H2O + Xanthosine -> D-Ribose + Xanthine  (cytosol)
   Genes: WP_038112387.1

62. Inosine hydrolase, EC 3.2.2.8
   H2O + Inosine -> Hypoxanthine + D-Ribose  (cytosol)
   Genes: WP_038112387.1

63. Linear diguanylate phosphodiesterase
   H2O + 5-Phosphoguanylyl(3->5)guanosine -> 2 GMP + H+  (cytosol)

64. Nucleoside-diphosphate kinase (ATP:GDP), EC 2.7.4.6
   ATP + GDP <-> ADP + GTP  (cytosol)
   Genes: WP_027723767.1

65. Nucleoside-diphosphate kinase (ATP:UDP), EC 2.7.4.6
   ATP + UDP <-> ADP + UTP  (cytosol)
   Genes: WP_027723767.1

66. Nucleoside triphosphate pyrophosphorylase (utp), EC 3.6.1.8
   H2O + UTP -> H+ + Diphosphate + UMP  (cytosol)
   Genes: WP_027725234.1

67. Ribonucleoside triphosphate reductase  UTP, EC 1.17.4.2
   Reduced thioredoxin + UTP -> DUTP + H2O + Oxidized thioredoxin  (cytosol)
   Genes: WP_027724398.1

68. Nicotinate-nucleotide adenylyltransferase, EC 2.7.7.18
   ATP + H+ + Nicotinate D-ribonucleotide <-> Deamino-NAD+ + Diphosphate  (cytosol)
   Genes: WP_038112372.1

69. 5'-nucleotidase (UMP), EC 3.1.3.5
   H2O + UMP -> Phosphate + Uridine  (periplasm)
   Genes: WP_051263271.1

70. 5'-nucleotidase (CMP), EC 3.1.3.91
   CMP + H2O -> Cytidine + Phosphate  (cytosol)
   Genes: WP_051263063.1

71. Cytidine deaminase, EC 3.5.4.5
   Cytidine + H+ + H2O -> Ammonium + Uridine  (cytosol)
   Genes: WP_027725400.1

72. ATP:cytidine 5'-phosphotransferase, EC 2.7.1.48
   ATP + Cytidine -> ADP + CMP + H+  (cytosol)
   Genes: WP_027724666.1

73. Cytidine kinase (GTP), EC 2.7.1.48
   Cytidine + GTP -> CMP + GDP + H+  (cytosol)
   Genes: WP_027724666.1

74. 5'-nucleotidase (AMP), EC 3.1.3.5
   AMP + H2O -> Adenosine + Phosphate  (cytosol)
   Genes: WP_051263063.1

75. Adenosine kinase, EC 2.7.1.74
   Adenosine + ATP -> ADP + AMP + H+  (cytosol)
   Genes: WP_051263274.1

76. Nucleoside-triphosphatase (GTP), EC 3.6.5.6
   GTP + H2O -> GDP + H+ + Phosphate  (cytosol)
   Genes: WP_027726096.1

77. Nucleoside triphosphate pyrophosphorylase (gtp), EC 3.6.1.8
   GTP + H2O -> GMP + H+ + Diphosphate  (cytosol)
   Genes: WP_027725234.1 or WP_027725883.1

78. Nucleoside triphosphate pyrophosphorylase (atp), EC 3.6.1.8
   ATP + H2O -> AMP + H+ + Diphosphate  (cytosol)
   Genes: WP_027725234.1

79. Ribonucleoside-diphosphate reductase (ADP), EC 1.17.4.1
   ADP + Reduced thioredoxin -> DADP + H2O + Oxidized thioredoxin  (cytosol)
   Genes: WP_027724131.1 or WP_027725810.1 or WP_081412463.1 or (WP_027723859.1 and WP_027723861.1)

80. Deoxyadenylate kinase, EC 2.7.4.3
   ATP + DAMP <-> ADP + DADP  (cytosol)
   Genes: WP_027723796.1 or WP_027726451.1

81. Nucleoside-diphosphate kinase (ATP:dADP), EC 2.7.4.6
   ATP + DADP <-> ADP + DATP  (cytosol)
   Genes: WP_027723767.1

82. DATP amine hydrolysis (spontaneous)
   DATP + H+ + H2O -> DITP + Ammonium  (cytosol)
   Genes: none (spontaneous)

83. Nucleoside triphosphate pyrophosphorylase (ditp), EC 3.6.1.66
   DITP + H2O -> DIMP + H+ + Diphosphate  (cytosol)
   Genes: WP_027724146.1 or WP_027725234.1

84. 5'-nucleotidase (dIMP)
   DIMP + H2O -> Deoxyinosine + Phosphate  (cytosol)

85. Nucleoside triphosphate pyrophosphorylase (datp), EC 3.6.1.19
   DATP + H2O -> DAMP + H+ + Diphosphate  (cytosol)
   Genes: WP_027725234.1 or WP_051263283.1

86. 5'-nucleotidase (dAMP), EC 3.1.3.89
   DAMP + H2O -> Deoxyadenosine + Phosphate  (cytosol)
   Genes: WP_051263063.1

87. Ribonucleoside-diphosphate reductase (GDP), EC 1.17.4.1
   GDP + Reduced thioredoxin -> DGDP + H2O + Oxidized thioredoxin  (cytosol)
   Genes: WP_027724131.1 or WP_027725810.1 or WP_081412463.1 or (WP_027723859.1 and WP_027723861.1)

88. Deoxyguanylate kinase (dGMP:ATP), EC 2.7.4.8
   ATP + DGMP <-> ADP + DGDP  (cytosol)
   Genes: WP_027726104.1

89. Nucleoside-diphosphate kinase (ATP:dGDP), EC 2.7.4.6
   ATP + DGDP <-> ADP + DGTP  (cytosol)
   Genes: WP_027723767.1

90. Nucleoside triphosphate pyrophosphorylase (dgtp), EC 3.6.1.19
   DGTP + H2O -> DGMP + H+ + Diphosphate  (cytosol)
   Genes: WP_027725234.1 or WP_027725883.1

91. 5'-nucleotidase (dGMP), EC 3.1.3.89
   DGMP + H2O -> Deoxyguanosine + Phosphate  (cytosol)
   Genes: WP_051263063.1

92. Ribonucleoside-diphosphate reductase (UDP), EC 1.17.4.1
   Reduced thioredoxin + UDP -> DUDP + H2O + Oxidized thioredoxin  (cytosol)
   Genes: WP_027724131.1 or WP_027725810.1 or WP_081412463.1 or (WP_027723859.1 and WP_027723861.1)

93. Ribonucleoside triphosphate reductase  ATP, EC 1.17.4.2
   ATP + Reduced thioredoxin -> DATP + H2O + Oxidized thioredoxin  (cytosol)
   Genes: WP_027724398.1

94. Ribonucleoside triphosphate reductase  GTP, EC 1.17.4.2
   GTP + Reduced thioredoxin -> DGTP + H2O + Oxidized thioredoxin  (cytosol)
   Genes: WP_027724398.1

Genes: WP_051263063.1, WP_027724845.1, WP_027726451.1, WP_051263274.1, WP_027724331.1, WP_027724405.1, WP_027725263.1, WP_027725376.1, WP_027724686.1, WP_027725225.1, WP_027725400.1, WP_027724666.1, WP_038111175.1, WP_027723796.1, WP_027726104.1, WP_027724527.1, WP_027725847.1, WP_051263091.1, WP_038111995.1, WP_027723995.1, WP_027725396.1, WP_027724114.1, WP_027725244.1, WP_027723938.1, WP_051263059.1, WP_038112387.1, WP_027723767.1, WP_038112372.1, WP_051263271.1, WP_027726096.1, WP_038112608.1, WP_027725234.1, WP_027725883.1, WP_027724146.1, WP_027725703.1, WP_051263283.1, WP_027724791.1, WP_027724131.1, WP_027725810.1, WP_081412463.1, WP_027723859.1, WP_027723861.1, WP_027724398.1, WP_027724445.1, WP_027726027.1, WP_027724009.1, WP_027726114.1

Subsystem: Nucleotide Salvage Pathway